Valine, leucine, and isoleucine metabolism in Leptolyngbya boryana dg5
Subsystem of EMBL GEMs Leptolyngbya boryana dg5, a genome-scale metabolic model of Leptolyngbya boryana dg5. It holds 20 reactions and 17 genes.
The model file names no subsystems; reactions are grouped by the subsystem or pathway that their identifiers have in BiGG, VMH, KEGG or MetaCyc, so a group may be only a fragment of its pathway.

reaction | equation | compartment | EC | gene rule | PMID
3HBCOAHL: 3-hydroxyisobutyryl-CoA hydrolase | H2O + (S)-3-Hydroxyisobutyryl-CoA -> Coenzyme A + H+ + 3-Hydroxy-2-methylpropanoate | cytosol | 3.1.2.4 | - | -
HIBDkt: 3-hydroxyisobutyrate dehydrogenase | Nicotinamide adenine dinucleotide + 3-Hydroxy-2-methylpropanoate -> H+ + Nicotinamide adenine dinucleotide - reduced + (S)-Methylmalonate semialdehyde | cytosol | 1.1.1.35 | - | -
ACOADH2: Acyl CoA dehydrogenase  isobutyryl CoA | O2 + 2 Isobutyryl-CoA -> 2 H2O + 2 2-Methylprop-2-enoyl-CoA | cytosol | 1.3.99.2 | WP_017287668.1 | -
DHAD1: Dihydroxy-acid dehydratase (2,3-dihydroxy-3-methylbutanoate) | (R)-2,3-Dihydroxy-3-methylbutanoate -> 3-Methyl-2-oxobutanoate + H2O | cytosol | 4.2.1.9 | WP_017285843.1 or WP_017291187.1 | -
IPPS: 2-isopropylmalate synthase | 3-Methyl-2-oxobutanoate + Acetyl-CoA + H2O -> 3-Carboxy-3-hydroxy-4-methylpentanoate + Coenzyme A + H+ | cytosol | 2.3.3.13 | WP_017286267.1 or WP_017287836.1 | -
IPPMIb: 2-isopropylmalate hydratase | 2-Isopropylmaleate + H2O <-> 3-Carboxy-3-hydroxy-4-methylpentanoate | cytosol | 4.2.1.33 | WP_017286347.1 and WP_017287103.1 | -
VALTA: Valine transaminase | 2-Oxoglutarate + L-Valine <-> 3-Methyl-2-oxobutanoate + L-Glutamate | cytosol | 2.6.1.6 | WP_017287799.1 or WP_017288327.1 | -
VPAMTr: Valine-pyruvate aminotransferase | 3-Methyl-2-oxobutanoate + L-Alanine -> Pyruvate + L-Valine | cytosol | 2.6.1.66 | WP_017285805.1 | -
ACHBS: 2-aceto-2-hydroxybutanoate synthase | 2-Oxobutanoate + H+ + Pyruvate -> (S)-2-Aceto-2-hydroxybutanoate + CO2 | cytosol | 2.2.1.6 | WP_017286074.1 and WP_017287946.1 and WP_017288117.1 | -
KARA2: Ketol-acid reductoisomerase (2-Acetolactate) | (S)-2-Aceto-2-hydroxybutanoate + H+ + Nicotinamide adenine dinucleotide phosphate - reduced <-> (R)-2,3-Dihydroxy-3-methylpentanoate + Nicotinamide adenine dinucleotide phosphate | cytosol | 1.1.1.86 | WP_017288882.1 | -
DHAD2: Dihydroxy-acid dehydratase (2,3-dihydroxy-3-methylpentanoate) | (R)-2,3-Dihydroxy-3-methylpentanoate -> (S)-3-Methyl-2-oxopentanoate + H2O | cytosol | 4.2.1.9 | WP_017285843.1 or WP_017291187.1 | -
ILETA: Isoleucine transaminase | 2-Oxoglutarate + L-Isoleucine <-> (S)-3-Methyl-2-oxopentanoate + L-Glutamate | cytosol | 2.6.1.42 | WP_017287799.1 or WP_017288327.1 | -
LEUTA: Leucine transaminase | 2-Oxoglutarate + L-Leucine <-> 4-Methyl-2-oxopentanoate + L-Glutamate | cytosol | 2.6.1.67 | WP_017287799.1 | -
LEUTAi: Leucine transaminase (irreversible) | 4-Methyl-2-oxopentanoate + L-Glutamate -> 2-Oxoglutarate + L-Leucine | cytosol | 2.6.1.67 | WP_017287799.1 or WP_017288327.1 | -
ACLS: Acetolactate synthase | H+ + 2 Pyruvate -> (S)-2-Acetolactate + CO2 | cytosol | 2.2.1.6 | WP_017286074.1 and WP_017287946.1 and WP_017288117.1 | -
KARA1: Ketol-acid reductoisomerase (2,3-dihydroxy-3-methylbutanoate) | (R)-2,3-Dihydroxy-3-methylbutanoate + Nicotinamide adenine dinucleotide phosphate <-> (S)-2-Acetolactate + H+ + Nicotinamide adenine dinucleotide phosphate - reduced | cytosol | 1.1.1.86 | WP_017288882.1 | -
IPMD: 3-isopropylmalate dehydrogenase | 3-Carboxy-2-hydroxy-4-methylpentanoate + Nicotinamide adenine dinucleotide -> 3-Carboxy-4-methyl-2-oxopentanoate + H+ + Nicotinamide adenine dinucleotide - reduced | cytosol | 1.1.1.85 | WP_017286066.1 | -
OMCDC: 2-Oxo-4-methyl-3-carboxypentanoate decarboxylation | 3-Carboxy-4-methyl-2-oxopentanoate + H+ -> 4-Methyl-2-oxopentanoate + CO2 | cytosol | 1.1.1.85 | none (spontaneous) | -
IPPMIa: 3-isopropylmalate dehydratase | 3-Carboxy-2-hydroxy-4-methylpentanoate <-> 2-Isopropylmaleate + H2O | cytosol | 4.2.1.33 | WP_017286347.1 and WP_017287103.1 | -
THRD_L: L-threonine deaminase | L-Threonine -> 2-Oxobutanoate + Ammonium | cytosol | 4.3.1.19 | WP_017287619.1 or WP_017291434.1 | -

Genes: WP_017286074.1, WP_017287946.1, WP_017288117.1, WP_017287668.1, WP_017285843.1, WP_017291187.1, WP_017287799.1, WP_017288327.1, WP_017286066.1, WP_017286347.1, WP_017287103.1, WP_017286267.1, WP_017287836.1, WP_017288882.1, WP_017287619.1, WP_017291434.1, WP_017285805.1